A KEGG organism pathway
Organism: Lepeophtheirus salmonis (salmon louse) (Eukaryotes > Animals > other Arthropods > Crustaceans)
The steps and any description are KEGG's general ones. This genome's genes are matched to them by orthology.

Genes
  121113921: small subunit ribosomal RNA [K01979]
  121113922: small subunit ribosomal RNA [K01979]
  121113923: small subunit ribosomal RNA [K01979]
  121113924: small subunit ribosomal RNA [K01979]
  121122302: small subunit ribosomal RNA [K01979]
  121131050: small subunit ribosomal RNA [K01979]
  121131627: small subunit ribosomal RNA [K01979]
  121131628: small subunit ribosomal RNA [K01979]
  121131629: small subunit ribosomal RNA [K01979]
  121131630: small subunit ribosomal RNA [K01979]
  121113925: large subunit ribosomal RNA [K01982]
  121113926: large subunit ribosomal RNA [K01982]
  121113927: large subunit ribosomal RNA [K01982]
  121122298: large subunit ribosomal RNA [K01982]
  121131051: large subunit ribosomal RNA [K01982]
  121131631: large subunit ribosomal RNA [K01982]
  121131632: large subunit ribosomal RNA [K01982]
  139904828: large subunit ribosomal RNA [K01982]
  139907566: large subunit ribosomal RNA [K01982]
  139907567: large subunit ribosomal RNA [K01982]
  121123772: 5S ribosomal RNA [K01981]
  121113920: 5.8S ribosomal RNA [K01986]
  121113928: 5.8S ribosomal RNA [K01986]
  121113929: 5.8S ribosomal RNA [K01986]
  121113930: 5.8S ribosomal RNA [K01986]
  121122297: 5.8S ribosomal RNA [K01986]
  121131049: 5.8S ribosomal RNA [K01986]
  121131626: 5.8S ribosomal RNA [K01986]
  121131633: 5.8S ribosomal RNA [K01986]
  121131634: 5.8S ribosomal RNA [K01986]
  121131636: 5.8S ribosomal RNA [K01986]
  121131637: 5.8S ribosomal RNA [K01986]
  121132434: LOW QUALITY PROTEIN: small ribosomal subunit protein uS2-like [K02998]
  121132436: small ribosomal subunit protein uS2-like [K02998]
  RpS2 (121113553): small ribosomal subunit protein uS5 [K02981]
  RpS3 (121119533): small ribosomal subunit protein uS3A [K02985]
  RpS3A (121125640): small ribosomal subunit protein eS1 [K02984]
  RpS4 (121125517): small ribosomal subunit protein eS4 [K02987]
  121124458: small ribosomal subunit protein uS7 [K02989]
  RpS6 (121123260): small ribosomal subunit protein eS6 [K02991]
  RpS7 (121118115): small ribosomal subunit protein eS7 [K02993]
  121123132: uncharacterized protein [K02993]
  RpS8 (121128956): small ribosomal subunit protein eS8 [K02995]
  RpS9 (121114702): small ribosomal subunit protein uS4 [K02997]
  121131093: small ribosomal subunit protein uS4 [K02997]
  RpS11 (121126472): small ribosomal subunit protein uS17 isoform X1 [K02949]
  121127664: small ribosomal subunit protein eS12 [K02951]
  RpS13 (121114873): small ribosomal subunit protein uS15 [K02953]
  121122994: small ribosomal subunit protein uS11A-like [K02955]
  121123057: small ribosomal subunit protein uS11A-like [K02955]
  121123734: small ribosomal subunit protein uS11A [K02955]
  121130958: uncharacterized protein [K02955]
  RpS15 (121124268): small ribosomal subunit protein uS19 [K02958]
  RpS16 (121116174): small ribosomal subunit protein uS9 [K02960]
  RpS17 (121123991): small ribosomal subunit protein eS17 [K02962]
  RpS18 (121128048): small ribosomal subunit protein uS13 [K02964]
  121115243: small ribosomal subunit protein eS19 [K02966]
  RpS20 (121114874): small ribosomal subunit protein uS10 [K02969]
  RpS21 (121132473): small ribosomal subunit protein eS21 [K02971]
  RpS23 (121117361): small ribosomal subunit protein uS12 [K02973]
  121113854: LOW QUALITY PROTEIN: small ribosomal subunit protein eS24 [K02974]
  121115070: LOW QUALITY PROTEIN: small ribosomal subunit protein eS24-like [K02974]
  RpS25 (121125378): small ribosomal subunit protein eS25 isoform X1 [K02975]
  121128836: small ribosomal subunit protein eS25-like [K02975]
  RpS26 (121114231): small ribosomal subunit protein eS26 [K02976]
  RpS27 (121114352): small ribosomal subunit protein eS27 [K02978]
  RpS27A (121114439): ubiquitin-ribosomal protein eS31 fusion protein [K02977]
  RpS30 (121132344): ubiquitin-like FUBI-ribosomal protein eS30 fusion protein [K02983]
  Rack1 (121125915): small ribosomal subunit protein RACK1 [K14753]
  mRpS2 (121124027): small ribosomal subunit protein uS2m [K02967]
  121117122: small ribosomal subunit protein uS5m [K02988]
  mRpS6 (121118158): small ribosomal subunit protein bS6m [K02990]
  mRpS9 (121123745): small ribosomal subunit protein uS9m [K02996]
  mRpS10 (121116812): small ribosomal subunit protein uS10m [K02946]
  mRpS11 (121124224): small ribosomal subunit protein uS11 [K02948]
  tko (121117412): small ribosomal subunit protein uS12m [K02950]
  bonsai (121121007): small ribosomal subunit protein uS15m [K02956]
  mRpS16 (121128817): small ribosomal subunit protein bS16m [K02959]
  mRpS17 (121121175): small ribosomal subunit protein uS17m [K02961]
  mRpS18C (121125732): small ribosomal subunit protein bS18m [K02963]
  mRpS18A (121129693): large ribosomal subunit protein mL66 [K02963]
  mRpS21 (121114015): small ribosomal subunit protein bS21m [K02970]
  mRpS18B (121116044): small ribosomal subunit protein mS40 [K16174]
  mRpS22 (121118179): small ribosomal subunit protein mS22 [K17401]
  mRpS23 (121118776): small ribosomal subunit protein mS23 [K17402]
  mRpS24 (121117853): small ribosomal subunit protein uS3m [K17403]
  mRpS25 (121122576): small ribosomal subunit protein mS25 [K17404]
  mRpS26 (121115233): small ribosomal subunit protein mS26 [K17405]
  121118391: uncharacterized protein [K17406]
  mRpS28 (121132075): small ribosomal subunit protein bS1m [K17407]
  mRpS29 (121114988): LOW QUALITY PROTEIN: small ribosomal subunit protein mS29 [K17408]
  mRpS30 (121123256): uncharacterized protein mRpS30 [K17409]
  mRpS31 (121126068): small ribosomal subunit protein mS31 [K17410]
  mRpS33 (121123565): small ribosomal subunit protein mS33 [K17411]
  mRpS35 (121132378): small ribosomal subunit protein mS35 [K17413]
  121121351: uncharacterized protein [K17414]
  121116141: uncharacterized protein [K27290]
  121128156: small ribosomal subunit protein mS39 [K17659]
  RpL3 (121116064): large ribosomal subunit protein uL3 [K02925]
  RpL4 (121128870): large ribosomal subunit protein uL4 [K02930]
  RpL5 (121122745): large ribosomal subunit protein uL18 [K02932]
  121131691: large ribosomal subunit protein uL18 [K02932]
  121127871: large ribosomal subunit protein eL6 [K02934]
  RpL7 (121125255): large ribosomal subunit protein uL30 [K02937]
  121131073: uncharacterized protein [K02937]
  RpL7A (121123860): large ribosomal subunit protein eL8 [K02936]
  121131158: uncharacterized protein [K02936]
  RpL8 (121119316): large ribosomal subunit protein uL2 [K02938]
  RpL9 (121119329): large ribosomal subunit protein uL6 [K02940]
  121130857: large ribosomal subunit protein uL6 [K02940]
  RpL10 (121127907): large ribosomal subunit protein uL16 [K02866]
  RpL10Ab (121126098): large ribosomal subunit protein uL1 [K02865]
  121131072: large ribosomal subunit protein uL5 [K02868]
  121132403: large ribosomal subunit protein uL5 [K02868]
  RpL12 (121115679): large ribosomal subunit protein uL11 [K02870]
  RpL13 (121118393): large ribosomal subunit protein eL13 [K02873]
  121131394: large ribosomal subunit protein eL13 [K02873]
  RpL13A (121124237): large ribosomal subunit protein uL13 [K02872]
  RpL14 (121130826): large ribosomal subunit protein eL14 [K02875]
  121129058: large ribosomal subunit protein eL15 [K02877]
  121129065: LOW QUALITY PROTEIN: large ribosomal subunit protein eL15-like [K02877]
  RpL17 (121129958): large ribosomal subunit protein uL22 [K02880]
  RpL18 (121120213): large ribosomal subunit protein eL18 [K02883]
  RpL18A (121117391): large ribosomal subunit protein eL20 [K02882]
  RpL19 (121116973): large ribosomal subunit protein eL19 [K02885]
  RpL21 (121118750): large ribosomal subunit protein eL21 [K02889]
  121131094: uncharacterized protein [K02889]
  RpL23 (121119696): large ribosomal subunit protein uL14 [K02894]
  121127953: large ribosomal subunit protein uL23 [K02893]
  RpL24-like (121116427): probable ribosome biogenesis protein RLP24 [K02896]
  RpL24 (121122893): large ribosomal subunit protein eL24 [K02896]
  RpL26 (121122713): LOW QUALITY PROTEIN: large ribosomal subunit protein uL24 [K02898]
  RpL27 (121123721): large ribosomal subunit protein eL27 [K02901]
  RpL27A (121113804): exosome complex component RRP40 isoform X1 [K02900]
  RpL28 (121113719): large ribosomal subunit protein eL28 [K02903]
  RpL30 (121123919): large ribosomal subunit protein eL30 [K02908]
  RpL31 (121119702): large ribosomal subunit protein eL31 [K02910]
  RpL32 (121126500): large ribosomal subunit protein eL32 [K02912]
  121128080: large ribosomal subunit protein eL34 [K02915]
  RpL35 (121124186): large ribosomal subunit protein uL29 [K02918]
  RpL35A (121116557): large ribosomal subunit protein eL33 [K02917]
  RpL40 (121132384): ubiquitin-ribosomal protein eL40 fusion protein [K02927]
  RpLP0 (121127628): large ribosomal subunit protein uL10 [K02941]
  RpLP1 (121115137): large ribosomal subunit protein P1 [K02942]
  RpLP2 (121127963): LOW QUALITY PROTEIN: uncharacterized protein RpLP2 [K02943]
  mRpL1 (121127893): large ribosomal subunit protein uL1 [K02863]
  mRpL2 (121116373): large ribosomal subunit protein uL2m [K02886]
  mRpL3 (121118933): large ribosomal subunit protein uL3m [K02906]
  mRpL4 (121123036): large ribosomal subunit protein uL4m [K02926]
  mRpL9 (121123477): large ribosomal subunit protein bL9m [K02939]
  mRpL10 (121130295): large ribosomal subunit protein uL10m [K02864]
  121120231: large ribosomal subunit protein uL11m [K02867]
  121116871: large ribosomal subunit protein bL12m [K02935]
  121129589: large ribosomal subunit protein bL12m [K02935]
  mRpL13 (121126281): large ribosomal subunit protein uL13m [K02871]
  mRpL14 (121126499): large ribosomal subunit protein uL14m [K02874]
  121121807: LOW QUALITY PROTEIN: large ribosomal subunit protein uL15m [K02876]
  mRpL16 (121123688): large ribosomal subunit protein uL16m [K02878]
  mRpL17 (121125426): large ribosomal subunit protein bL17 [K02879]
  mRpL18 (121118967): large ribosomal subunit protein uL18m [K02881]
  mRpL19 (121114417): large ribosomal subunit protein bL19m [K02884]
  121124228: large ribosomal subunit protein bL20 [K02887]
  mRpL21 (121122511): large ribosomal subunit protein bL21m [K02888]
  mRpL22 (121130589): large ribosomal subunit protein uL22m [K02890]
  mRpL23 (121121127): large ribosomal subunit protein uL23m [K02892]
  121120363: large ribosomal subunit protein uL24m [K02895]
  mRpL27 (121120519): uncharacterized protein mRpL27 [K02899]
  mRpL28 (121120360): large ribosomal subunit protein bL28m [K02902]
  mRpL32 (121125938): large ribosomal subunit protein bL32m [K02911]
  mRpL35 (121119443): uncharacterized protein mRpL35 [K02916]
  mRpL37 (121117876): large ribosomal subunit protein mL37 [K17418]
  mRpL38 (121117638): large ribosomal subunit protein mL38 [K17419]
  mRpL39 (121118258): large ribosomal subunit protein mL39 [K17420]
  mRpL40 (121129933): large ribosomal subunit protein mL40 [K17421]
  121122629: large ribosomal subunit protein mL41 [K17422]
  121122905: large ribosomal subunit protein mL41-like [K17422]
  mRpL43 (121124814): large ribosomal subunit protein mL43 [K17424]
  mRpL44 (121119032): large ribosomal subunit protein mL44 [K17425; EC 3.1.26.-]
  121117436: large ribosomal subunit protein mL45 [K17426]
  mRpL46 (121128745): large ribosomal subunit protein mL46 [K17427]
  mRpL47 (121118965): large ribosomal subunit protein uL29m [K17428]
  mRpL48 (121124293): large ribosomal subunit protein mL48 [K17429]
  mRpL49 (121121155): large ribosomal subunit protein mL49 [K17430]
  mRpL50 (121130324): uncharacterized protein mRpL50 [K17431]
  mRpL53 (121129014): large ribosomal subunit protein mL53 [K17434]
  121113631: uncharacterized protein [K15033; EC 3.1.1.29]
  121117909: large ribosomal subunit protein mL62 [K15033; EC 3.1.1.29]
  121124171: uncharacterized protein [K29077]

This pathway is Ribosome - Lepeophtheirus salmonis (salmon louse).
KEGG pathway lsm03010
Class: Genetic Information Processing > Translation
